Galactose metabolism in Desulfamplus magnetovallimortis

Class: Carbohydrate metabolism. Proteins placed by automatic annotation (unreviewed entries).

Member: UDP-glucose 4-epimerase (EC 5.1.3.2). Genes: galE (MTBBW1_980012, A0A1W1HLD0)
  UDP-alpha-D-glucose = UDP-alpha-D-galactose [RHEA:22168]
